Biotin biosynthesis in Hymenobacter perfusus

Class: Cofactor biosynthesis. Proteins placed by automatic annotation (unreviewed entries).

Sub-pathway: 7,8-diaminononanoate from 8-amino-7-oxononanoate (SAM route)
Step 1 of 1: adenosylmethionine--8-amino-7-oxononanoate transaminase (EC 2.6.1.62). Genes: bioA (EI293_11205, A0A3R9MDS4)
  (8S)-8-amino-7-oxononanoate + S-adenosyl-L-methionine = S-adenosyl-4-methylsulfanyl-2-oxobutanoate + (7R,8S)-7,8-diammoniononanoate [RHEA:16861]

Sub-pathway: biotin from 7,8-diaminononanoate
Step 1 of 2: dethiobiotin synthase (EC 6.3.3.3). Genes: bioD (EI293_11210, A0A3R9P3I5)
  (7R,8S)-7,8-diammoniononanoate + CO2 + ATP = (4R,5S)-dethiobiotin + ADP + phosphate + 3 H(+) [RHEA:15805]
Step 2 of 2: biotin synthase (EC 2.8.1.6). Genes: bioB (EI293_11230, A0A3R9UZJ0)
  (4R,5S)-dethiobiotin + (sulfur carrier)-SH + 2 reduced [2Fe-2S]-[ferredoxin] + 2 S-adenosyl-L-methionine = (sulfur carrier)-H + biotin + 2 5'-deoxyadenosine + 2 L-methionine + 2 oxidized [2Fe-2S]-[ferredoxin] [RHEA:22060]
